isoleucine biosynthesis I (from threonine)

Organism: Brachypodium distachyon
Source: BrachyCyc Gramene table (computationally predicted pathway/genome database)

Identifier: ILEUSYN-PWY
Pathway class: L-isoleucine Biosynthesis
Linked pathways: L-threonine -> threonine biosynthesis from homoserine
Evidence in the reference record: experimental

Summary (from the reference record of this pathway):
All three branched-chain amino acids, leucine, isoleucine and valine, are essential amino acids, which human and animals must obtain from their diet. The biosynthesis pathways in plants are largely inferred from microbial pathways. Valine and leucine are both derived from pyruvate. Their biosynthesis shares the same initial steps. On the other hand, isoleucine is derived from threonine. However, the isoleucine biosynthesis pathway is almost parallel to valine biosynthesis, except for its first step which involves a threonine deaminase. These two pathways share four common enzymes, each enzyme has dual substrate specificity. Many steps in the branched-chain amino acid biosynthesis pathways are commercially significant targets for herbicides. They include threonine deaminase, acetolactate synthase, and ketol-acid reductoisomerase. This pathway occurs in plastids.

Reaction steps:
1. L-threonine => 2-oxobutanoate + ammonium (EC 4.3.1.19; THREDEHYD-RXN)
   enzyme: unnamed (annotated "isoleucine biosynthetic process"), encoded by BRADI1G11490, BRADI3G45427
2. H+ + pyruvate + 2-oxobutanoate => (S)-2-aceto-2-hydroxybutanoate + CO2 (EC 2.2.1.6; ACETOOHBUTSYN-RXN)
   enzyme: acetolactate synthase activity, encoded by BRADI3G44130, BRADI4G20840, BRADI3G48370, BRADI5G08220
3. H+ + (S)-2-aceto-2-hydroxybutanoate + NADPH => (R)-2,3-dihydroxy-3-methylpentanoate + NADP+ (EC 1.1.1.86; ACETOOHBUTREDUCTOISOM-RXN)
   enzyme: unnamed (annotated "cellular amino acid biosynthetic process"), encoded by BRADI2G45330, BRADI2G15790
   enzyme: phosphoglycerate dehydrogenase activity, encoded by BRADI3G37240
4. (R)-2,3-dihydroxy-3-methylpentanoate => (3S)-3-methyl-2-oxopentanoate + H2O (EC 4.2.1.9; DIHYDROXYMETVALDEHYDRAT-RXN)
   enzyme: dihydroxy-acid dehydratase activity, encoded by BRADI3G42960
5. L-glutamate + (3S)-3-methyl-2-oxopentanoate => L-isoleucine + 2-oxoglutarate (EC 2.6.1.42; BRANCHED-CHAINAMINOTRANSFERILEU-RXN)
   enzyme: carbon-sulfur lyase activity, encoded by BRADI2G34400, BRADI2G04290
   enzyme: unnamed (annotated "branched chain family amino acid metabolic process"), encoded by BRADI3G32830, BRADI1G78130, BRADI1G69160, BRADI5G18160
   enzyme: unnamed (annotated "metabolic process"), encoded by BRADI1G61860

Genes (17): BRADI1G11490, BRADI3G45427, BRADI3G44130, BRADI4G20840, BRADI3G48370, BRADI5G08220, BRADI2G45330, BRADI3G37240, BRADI2G15790, BRADI3G42960, BRADI2G34400, BRADI3G32830, BRADI1G78130, BRADI1G61860, BRADI1G69160, BRADI5G18160, BRADI2G04290
